7,8-dihydroneopterin triphosphate biosynthesis in Sphingomonas cavernae

Class: Cofactor biosynthesis. Proteins placed by automatic annotation (unreviewed entries).

Sub-pathway: 7,8-dihydroneopterin triphosphate from GTP
Step 1 of 1: GTP cyclohydrolase I (EC 3.5.4.16). Genes: folE (D3876_00555, A0A418WNU8)
  GTP + H2O = 7,8-dihydroneopterin 3'-triphosphate + formate + H(+) [RHEA:17473]
